Arginine and proline metabolism in Bacteroides uniformis ERR1022412
Subsystem of AGORA2 Bacteroides uniformis ERR1022412, a genome-scale metabolic model of Bacteroides uniformis ERR1022412, version 2.01. It holds 15 reactions and 16 genes.

1. 5-deoxyadenosine nuclosidase (5DOAN)
   5-Deoxyadenosine + H2O → 5-deoxyribose + Adenine  (cytosol)

2. acetylglutamate kinase (ACGK), EC 2.7.2.8
   N-acetyl-L-glutamate(2-) + ATP → N-acetyl-L-gamma-glutamyl phosphate(3-) + ADP  (cytosol)
   Genes: ERR1022412.contigs.RAST.CDS.1247

3. N-acetylornithine carbamoyltransferase (ACOCT), EC 2.1.3.9
   N(2)-acetyl-L-ornithine + Carbamoyl phosphate → N-Acetyl-L-citrulline + phosphate  (cytosol)
   Genes: ERR1022412.contigs.RAST.CDS.1336

4. acetylornithine transaminase (ACOTA), EC 2.6.1.11
   N(2)-acetyl-L-ornithine + 2-Oxoglutarate ⇌ 2-acetamido-5-oxopentanoate + L-glutamate  (cytosol)
   Genes: ERR1022412.contigs.RAST.CDS.1356

5. glutamate 5-kinase (GLU5K), EC 2.7.2.11
   ATP + L-glutamate → ADP + L-Glutamate 5-phosphate  (cytosol)
   Genes: ERR1022412.contigs.RAST.CDS.1338

6. Glutamate-5-semialdehyde dehydrogenase, reversible (G5SDr), EC 1.2.1.41
   L-Glutamate 5-phosphate + H+ + NADPH ⇌ L-Glutamate 5-semialdehyde + NADP+ + phosphate  (cytosol)
   Genes: ERR1022412.contigs.RAST.CDS.1337

7. arginine decarboxylase (ARGDC), EC 4.1.1.19
   L-arginine + H+ → agmatinium(2+) + CO2  (cytosol)
   Genes: ERR1022412.contigs.RAST.CDS.1246

8. Agmantine deiminase (AGMD), EC 3.5.3.12
   agmatinium(2+) + H2O → N-Carbamoylputrescine + Ammonium  (cytosol)
   Genes: ERR1022412.contigs.RAST.CDS.3855

9. L-Erythro-4-Hydroxyglutamate:2-Oxoglutarate Aminotransferase (EHGLAT), EC 2.6.1.1
   2-Oxoglutarate + erythro-4-hydroxy-L-glutamate(1-) → 4-hydroxy-2-oxoglutarate(2-) + L-glutamate  (cytosol)
   Genes: ERR1022412.contigs.RAST.CDS.326 or ERR1022412.contigs.RAST.CDS.2625 or ERR1022412.contigs.RAST.CDS.4372 or ERR1022412.contigs.RAST.CDS.1547

10. 2-dehydro-3-deoxy-phosphogluconate aldolase (DDPGA), EC 4.1.2.14
   4-hydroxy-2-oxoglutarate(2-) ⇌ glyoxylate + Pyruvate  (cytosol)
   Genes: ERR1022412.contigs.RAST.CDS.1502 and ERR1022412.contigs.RAST.CDS.1502

11. methylthioadenosine nucleosidase (MTAN), EC 3.2.2.16
   5-Methylthioadenosine + H2O → 5-Methylthio-D-ribose + Adenine  (cytosol)
   Genes: (ERR1022412.contigs.RAST.CDS.3545 or ERR1022412.contigs.RAST.CDS.1926) and (ERR1022412.contigs.RAST.CDS.3545 or ERR1022412.contigs.RAST.CDS.1926)

12. L-ProlineNADP+ 5-oxidoreductase (P5CRyr), EC 1.5.1.2
   NADP+ + L-proline ⇌ 1-Pyrroline-5-carboxylate + 2 H+ + NADPH  (cytosol)
   Genes: ERR1022412.contigs.RAST.CDS.1355

13. L-ProlineNAD+ 5-Oxidoreductase (PRO1x), EC 1.5.1.2, 1.5.99.8
   NAD+ + L-proline → 1-Pyrroline-5-carboxylate + 2 H+ + NADH  (cytosol)
   Genes: ERR1022412.contigs.RAST.CDS.1355

14. Spermidine acetyltransferase (SPMDAT1), EC 2.3.1.57
   Acetyl-CoA + Spermidine → N(1)-acetylspermidinium(2+) + CoA + H+  (cytosol)
   Genes: ERR1022412.contigs.RAST.CDS.2621

15. Spermidine acetyltransferase (N8) (SPMDAT2), EC 2.3.1.57, 2.6.1.29
   Acetyl-CoA + Spermidine → CoA + H+ + N(8)-acetylspermidinium(2+)  (cytosol)
   Genes: ERR1022412.contigs.RAST.CDS.2621